MapMan bin: Protein translocation > nucleus > nucleocytoplasmic transport > Ran-activation accessory protein (RanBP1)
Species: Amborella trichopoda
Database: MapMan bin assignment (PLAZA 5.0)
Identifier: 23.5.1.5
Parent bin: Protein translocation > nucleus > nucleocytoplasmic transport

Genes assigned to this bin (1):
- ATR0796G280
